Xylella fastidiosa J1a12
========================

Carbohydrate-active enzymes of this genome, by CAZy family (locus or protein name [GenBank protein]).
Taxonomy ID: 2371
Lineage: cellular organisms; Bacteria; Pseudomonadati; Pseudomonadota; Gammaproteobacteria; Lysobacterales; Lysobacteraceae; Xylella
Glycoside Hydrolases (GH) in 30 proteins; GlycosylTransferases (GT) in 28 proteins; Carbohydrate Esterases (CE) in 2 proteins; Carbohydrate-Binding Modules (CBM) in 6 proteins

GH2 (1): OY18_11030 [ALR02639.1]
GH3 (3): OY18_03325 [ALR01427.1]; OY18_01810 [ALR02973.1]; OY18_11035 [ALR02640.1]
GH5 (1): OY18_12500 [ALR02884.1]
GH5+CBM2 (1): OY18_11145 [ALR02657.1]
GH5+CBM63 (1): OY18_11165 [ALR02660.1]
GH6+CBM2 (1): OY18_05405 [ALR01763.1]
GH18 (1): OY18_11020 [ALR02638.1]
GH23 (1): OY18_05015 [ALR01706.1]
GH24 (8): OY18_11635 [ALR02738.1]; OY18_02135 [ALR02979.1]; OY18_03710 [ALR01484.1]; OY18_07825 [ALR02150.1]; OY18_04340 [ALR01593.1]; OY18_03500 [ALR01452.1]; OY18_09270 [ALR03127.1]; OY18_10495 [ALR03156.1]
GH25 (1): OY18_03195 [ALR01405.1]
GH29 (1): OY18_00430 [ALR00964.1]
GH35 (1): OY18_11055 [ALR02644.1]
GH92 (1): OY18_11050 [ALR02643.1]
GH103 (1): OY18_10770 [ALR02601.1]
GH125 (1): OY18_11045 [ALR02642.1]
GH144 (1): OY18_02935 [ALR01364.1]
GH186 (1): OY18_12400 [ALR02865.1]
GHnc (4): OY18_09630 [ALR02421.1]; OY18_13250 [ALR03252.1]; OY18_13080 [ALR03227.1]; OY18_10775 [ALR02602.1]
GT2 (7): OY18_07385 [ALR02082.1]; OY18_02530 [ALR01304.1]; OY18_08065 [ALR03102.1]; OY18_09870 [ALR02460.1]; OY18_00750 [ALR01010.1]; OY18_08110 [ALR03105.1]; OY18_08115 [ALR02197.1]
GT4 (5): OY18_10880 [ALR02617.1]; OY18_04550 [ALR01629.1]; OY18_10910 [ALR02620.1]; OY18_03285 [ALR01421.1]; OY18_00410 [ALR00961.1]
GT4+GT4 (2): OY18_02510 [ALR01300.1]; OY18_10870 [ALR02615.1]
GT9 (1): OY18_10660 [ALR02582.1]
GT19 (1): OY18_06380 [ALR01917.1]
GT26 (1): OY18_03305 [ALR01424.1]
GT28 (1): OY18_11215 [ALR02668.1]
GT30 (1): OY18_00425 [ALR02954.1]
GT51 (4): OY18_01535 [ALR01140.1]; OY18_08165 [ALR02204.1]; OY18_10885 [ALR03163.1]; OY18_07225 [ALR02059.1]
GT70 (1): OY18_03300 [ALR01423.1]
GT119 (2): OY18_11220 [ALR02669.1]; OY18_05215 [ALR01737.1]
GT121 (2): OY18_09865 [ALR02459.1]; OY18_00415 [ALR00962.1]
CE9 (1): OY18_04570 [ALR01633.1]
CE11 (1): OY18_11185 [ALR02664.1]
CBM32 (1): OY18_02955 [ALR03000.1]
CBM50 (2): OY18_10990 [ALR02633.1]; OY18_06830 [ALR01989.1]